MapMan bin: Protein biosynthesis > translation elongation > eEF1 aminoacyl-tRNA binding factor activity > eEF1B eEF1A-GDP-recycling complex > component eEF1B-gamma
Species: Magnolia biondii
Database: MapMan bin assignment (PLAZA 5.0)
Identifier: 17.5.1.2.2
Parent bin: Protein biosynthesis > translation elongation > eEF1 aminoacyl-tRNA binding factor activity > eEF1B eEF1A-GDP-recycling complex

Genes assigned to this bin (1):
- MBI06_g06693_MAGBIO
